MapMan bin: External stimuli response > toxic compounds > arsenic > glutathione-mediated detoxification
Species: Cenchrus purpureus
Database: MapMan bin assignment (PLAZA 5.0)
Identifier: 26.7.2.3
Parent bin: External stimuli response > toxic compounds > arsenic
Child terms with annotated genes: External stimuli response > toxic compounds > arsenic > glutathione-mediated detoxification > phytochelatin synthase (PCS) (5); External stimuli response > toxic compounds > arsenic > glutathione-mediated detoxification > class lambda glutathione S-transferase (11)

External stimuli response > toxic compounds > arsenic > glutathione-mediated detoxification > phytochelatin synthase (PCS) (5):
GWHGAORA034051, GWHGAORA034093, GWHGAORA034095, GWHGAORA040850, GWHGAORA040893

External stimuli response > toxic compounds > arsenic > glutathione-mediated detoxification > class lambda glutathione S-transferase (11):
- GWHGAORA027155
- GWHGAORA027156
- GWHGAORA027250
- GWHGAORA055576
- GWHGAORA049659
- GWHGAORA027249
- GWHGAORA055575
- GWHGAORA027157
- GWHGAORA006216
- GWHGAORA027251
- GWHGAORA006234
